A KEGG organism pathway
Organism: Dehalogenimonas sp. WBC-2 (Prokaryotes > Bacteria > Chloroflexota > Dehalogenimonas)
Projected from a reference pathway through KEGG orthologs, so not all of it need apply to this organism.

Genes:
cheR (DGWBC_1460): chemotaxis protein methyltransferase CheR [K13924; EC 2.1.1.80, 3.1.1.61]

The pathway described above: Bacterial chemotaxis - Dehalogenimonas sp. WBC-2
KEGG pathway dew02030
Class: Cellular Processes > Cell motility
